Organism: Spirodela polyrhiza
Source: MapMan bin assignment (PLAZA 5.0)

Genes assigned to this bin (1):
- Spipo24G0030900

MapMan bin: Protein biosynthesis > ribosome biogenesis > large ribosomal subunit (LSU) > LSU processome > 60S ribosomal subunit cytoplasmic maturation > elongation-factor-like regulatory GTPase (Efl1)
Identifier: 17.1.2.2.3.4
Parent bin: Protein biosynthesis > ribosome biogenesis > large ribosomal subunit (LSU) > LSU processome > 60S ribosomal subunit cytoplasmic maturation
